EMBL GEMs Pedobacter agri PB92: genome-scale metabolic model of Pedobacter agri PB92
Built automatically with CarveMe from the RefSeq genome (Machado et al. 2018, PMID 30192979).

The model has 1477 reactions, 1108 metabolites and 608 genes. Metabolites by compartment: cytosol 767, periplasm 182, extracellular space 159.
The model file names no subsystems; reactions are grouped by the subsystem or pathway that their identifiers have in BiGG, VMH, KEGG or MetaCyc, so a group may be only a fragment of its pathway.

Subsystems (reactions, genes):
- Exchange and demand reactions: 160, 0
- Glycerophospholipid metabolism: 121, 14
- Transport, Inner Membrane: 99, 32
- Cofactor and Prosthetic Group Biosynthesis: 97, 77
- Nucleotide Salvage Pathway: 92, 49
- Cell Envelope Biosynthesis: 91, 38
- Alternate Carbon Metabolism: 80, 70
- Transport, Outer Membrane Porin: 75, 6
- Transport: 59, 31
- Membrane Lipid Metabolism: 43, 19
- Transport, extracellular: 32, 18
- Murein Recycling: 25, 15
- Inorganic Ion Transport and Metabolism: 24, 13
- Purine and Pyrimidine Biosynthesis: 22, 19
- Valine, leucine, and isoleucine metabolism: 20, 16
- Arginine and proline metabolism: 20, 18
- Glycolysis / Gluconeogenesis: 20, 26
- Transport, Outer Membrane: 19, 5
- Lipopolysaccharide Biosynthesis / Recycling: 19, 13
- Methionine Metabolism: 18, 13
- Tyrosine, Tryptophan, and Phenylalanine Metabolism: 18, 18
- Histidine metabolism: 14, 11
- Reactions with no subsystem: 14, 9
- Threonine and Lysine Metabolism: 12, 14
- Pentose phosphate pathway: 12, 11
- Murein Biosynthesis: 12, 6
- Oxidative Phosphorylation: 11, 18
- Citric Acid Cycle: 9, 9
- Folate Metabolism: 9, 8
- Cysteine Metabolism: 8, 13
- Nitrogen metabolism: 8, 5
- Amino acids and related molecules: 8, 4
- Lipids: 7, 7
- Glycine and Serine Metabolism: 7, 12
- 4 hydroxyphenylacetate catabolism: 6, 2
- Galactose metabolism: 6, 3
- Pyruvate metabolism: 6, 5
- Alanine and Aspartate Metabolism: 6, 8
- Carbohydrates and related molecules: 6, 4
- Lysine metabolism: 6, 4
- Vitamins and Cofactor Biosynthesis: 6, 5
- Fatty Acid Metabolism: 6, 1
- Central Metabolism: 6, 11
- NAD Metabolism: 6, 3
- Pyrimidine metabolism: 5, 4
- Lysine biosynthesis: 4, 3
- Methylglyoxal Metabolism: 4, 4
- Starch and sucrose metabolism: 4, 5
- Valine, leucine and isoleucine degradation: 4, 2
- Glycine, serine, alanine, and threonine metabolism: 4, 3
- Anaplerotic Reactions: 4, 5
- Riboflavin metabolism: 3, 3
- Butanoate metabolism: 3, 3
- TCA cycle: 3, 5
- Amino Acid Metabolism: 3, 2
- Membrane bioenergetics: 3, 1
- Glyoxylate and dicarboxylate metabolism: 3, 2
- Phosphate and sulfur: 3, 1
- Glutamate metabolism: 3, 2
- Mannan Metabolism: 3, 1
- Coenzymes and prosthetic groups: 3, 2
- Tyrosine metabolism: 2, 1
- Fatty Acid Degradation: 2, 4
- Nucleotides and nucleic acids: 2, 1
- Nucleotide Metabolism: 2, 2
- Nucleotides: 2, 3
- Glycerolipid metabolism: 2, 3
- Redox Metabolism: 2, 3
- Sulfur metabolism: 2, 3
- cyanophycin metabolism: 2, 2
- Folate biosynthesis: 2, 2
- Energy Metabolism: 2, 0
- Glucan Metabolism: 2, 2
- Glyoxylate Metabolism: 2, 2
- Respiratory chain: 2, 2
- Laminarine Metabolism: 2, 2
- Biomass and maintenance functions: 2, 4
- Gluconeogenesis: 2, 1
- Respiration: 2, 2
- Pentose and glucuronate interconversions: 2, 1
- Xylan Metabolism: 2, 1
- Carbohydrate Metabolism: 1, 0
- Pyruvate Met: 1, 1
- IMP Biosynthesis: 1, 2
- Starch metabolism: 1, 1
- Phenylalanine, tyrosine and tryptophan biosynthesis: 1, 2
- Purine metabolism: 1, 1
- UTP/CTP de novo Synthesis: 1, 1
- Tetrahydrobiopterin: 1, 1
- Fatty acid activation: 1, 1
- Putative Transporters: 1, 0
- Glycine, serine and threonine metabolism: 1, 0
- One carbon pool by folate: 1, 2
- Membrane Metabolism: 1, 0
- Glycogen Metabolism: 1, 1
- Other Amino Acid Metabolism: 1, 1
- Terpenoid backbone biosynthesis: 1, 1
- Fatty acid synthesis: 1, 2
- Fatty acid elongation: 1, 2
- Polyprenyl Metabolism: 1, 0
- 1 2 Propanediol Catabolism: 1, 0
- Other: 1, 0
- Nitrite metabolism: 1, 1
- Glutathione metabolism: 1, 0
- Aromatic Acid Breakdown: 1, 2
- Homogentisate Pathway: 1, 1
- Propanoate metabolism: 1, 2
- Vitamin B6 metabolism: 1, 1
- Pyridoxine Metabolism: 1, 1
- Alternate Carbon source: 1, 0
- Fructose and mannose metabolism: 1, 1
- Alanine, aspartate and glutamate metabolism: 1, 0
- Lipopolysaccharide biosynthesis: 1, 1
- Cofactor and Prosthetic Group Metabolism: 1, 6

Biomass reaction Biomass reaction: 0.000215957 10-Formyltetrahydrofolate + 0.497466 L-Alanine + 0.000215957 S-Adenosyl-L-methionine + 0.286451 L-Arginine + 0.233442 L-Asparagine + 0.233442 L-Aspartate + 52.4155 ATP + 0.00504062 Calcium + 0.00504062 Chloride + 0.000557809 Coenzyme A + 9.68419e-05 Co2+ + 0.129292 CTP + 0.000686609 Cu2+ + 0.0886878 L-Cysteine + 0.0253397 DATP + 0.0261638 DCTP + 0.0261638 DGTP + 0.0253397 DTTP + 0.000215957 Flavin adenine dinucleotide oxidized + 0.00650293 Fe2+ + 0.00756142 Fe3+ + 0.254849 L-Glutamine + 0.254849 L-Glutamate + 0.59329 Glycine + 0.208303 GTP + 47.0666 H2O + 0.0917461 L-Histidine + 0.281354 L-Isoleucine + 0.189029 Potassium + 0.436303 L-Leucine + 0.332324 L-Lysine + 0.148832 L-Methionine + 0.00840103 Magnesium + 0.000215957 5,10-Methylenetetrahydrofolate + 0.000669178 Mn2+ + 9.68419e-05 Menaquinol 8 + 0.00177318 Nicotinamide adenine dinucleotide + 0.000432883 Nicotinamide adenine dinucleotide phosphate + 0.179414 L-Phenylalanine + 0.214074 L-Proline + 0.000215957 Pyridoxal 5'-phosphate + 0.000215957 Riboflavin + 0.208977 L-Serine + 0.004201 Sulfate + 0.000215957 5,6,7,8-Tetrahydrofolate + 0.000215957 Thiamine diphosphate + 0.245675 L-Threonine + 0.0550478 L-Tryptophan + 0.133541 L-Tyrosine + 0.0968419 Undecaprenyl-diphospho-N-acetylmuramoyl-(N-acetylglucosamine)-L-ala-D-glu-meso-2,6-diaminopimeloyl-D-ala-D-ala + 0.139553 UTP + 0.409798 L-Valine + 0.000330231 Zinc => 52.2462 ADP + 52.2462 H+ + 52.242 Phosphate + 0.749462 Diphosphate